Organism: Acidiphilium multivorum AIU301. Proteins placed by automatic annotation (unreviewed entries).

Sub-pathway: (S)-allantoin from urate
Step 3 of 3: 2-oxo-4-hydroxy-4-carboxy-5-ureidoimidazoline decarboxylase (EC 4.1.1.97). Genes: ACMV_07460 (F0J4P1)
  5-hydroxy-2-oxo-4-ureido-2,5-dihydro-1H-imidazole-5-carboxylate + H(+) = (S)-allantoin + CO2 [RHEA:26301]

Pathway: urate degradation (purine metabolism) in Acidiphilium multivorum AIU301.
